Glutamine biosynthesis in Aegicerativicinus sediminis SM2-F

Genome GCF_015476115.1 (Bacteroidota); 6 of 6 orthologous groups present.

- GdhA, Glutamate dehydrogenase (COG0334; EC 1.4.1.2;EC 1.4.1.4): ISU00_RS00480 (WP_228853701.1, 367 aa), ISU00_RS08175 (WP_228853569.1, 447 aa)
- GlnA, Glutamine synthetase (COG0174; EC 6.3.1.2): ISU00_RS11770 (WP_228850857.1, 337 aa)
- GltB1, Glutamate synthase domain 1 (COG0067; EC 1.4.1.13): ISU00_RS02775 (WP_228852515.1, 1501 aa)
- GltB2, Glutamate synthase domain 2 (COG0069; EC 1.4.1.13): ISU00_RS02775 (WP_228852515.1, 1501 aa), ISU00_RS13985 (WP_228851292.1, 523 aa)
- GltB3, Glutamate synthase domain 3 (COG0070; EC 1.4.1.13): ISU00_RS02775 (WP_228852515.1, 1501 aa)
- GltD, NADPH-dependent glutamate synthase small chain (COG0493; EC 1.4.1.13): ISU00_RS02770 (WP_228852514.1, 488 aa)
